Organism: Zea mays
Source: MapMan bin assignment (PLAZA 5.0)

Genes assigned to this bin (2):
- LOC103634565 (ubiquitin-conjugating enzyme E2 32-like)
- LOC100284401 (uncharacterized LOC100284401)

MapMan bin: Protein homeostasis > ubiquitin-proteasome system > N-degron pathways > Ac/N-degron pathway > Doa10 E3 ubiquitin ligase complex > E2 ubiquitin-conjugating component Ubc32
Identifier: 19.2.1.1.1.2
Parent bin: Protein homeostasis > ubiquitin-proteasome system > N-degron pathways > Ac/N-degron pathway > Doa10 E3 ubiquitin ligase complex
